Pathway: Aminoacyl-tRNA biosynthesis - Streptococcus dentalis
KEGG pathway sden00970
Organism: Streptococcus dentalis (Prokaryotes > Bacteria > Bacilli > Streptococcus)
The steps and any description are KEGG's general ones. This genome's genes are matched to them by orthology.
Class: Genetic Information Processing > Translation

## Reactions
  L-Asparaginyl-tRNA(Asn) => L-Aspartyl-tRNA(Asn). L-Asparaginyl-tRNA(Asn) + L-Glutamate + Orthophosphate + ADP <=> L-Aspartyl-tRNA(Asn) + L-Glutamine + ATP + H2O (R04212, EC 6.3.5.6). Catalysed by aspartyl-tRNA(Asn)/glutamyl-tRNA(Gln) amidotransferase subunit A: gatA (SM121_03995); aspartyl-tRNA(Asn)/glutamyl-tRNA(Gln) amidotransferase subunit B: gatB (SM121_04000); aspartyl-tRNA(Asn)/glutamyl-tRNA(Gln) amidotransferase subunit C: gatC (SM121_03990).
  L-Glutamate => L-Glutamyl-tRNA(Gln). ATP + L-Glutamate + tRNA(Gln) <=> AMP + Diphosphate + L-Glutamyl-tRNA(Gln) (R03651, EC 6.1.1.24). Catalysed by nondiscriminating glutamyl-tRNA synthetase: gltX (SM121_03040).
  Glutaminyl-tRNA => L-Glutamyl-tRNA(Gln). Glutaminyl-tRNA + L-Glutamate + Orthophosphate + ADP <=> L-Glutamyl-tRNA(Gln) + L-Glutamine + ATP + H2O (R03905, EC 6.3.5.7). Catalysed by aspartyl-tRNA(Asn)/glutamyl-tRNA(Gln) amidotransferase subunit A: gatA; aspartyl-tRNA(Asn)/glutamyl-tRNA(Gln) amidotransferase subunit B: gatB; aspartyl-tRNA(Asn)/glutamyl-tRNA(Gln) amidotransferase subunit C: gatC.
  L-Glutamate => L-Glutamyl-tRNA(Glu). tRNA(Glu) + L-Glutamate + ATP <=> L-Glutamyl-tRNA(Glu) + Diphosphate + AMP (R05578, EC 6.1.1.24). Catalysed by nondiscriminating glutamyl-tRNA synthetase: gltX.

## Other genes on the map
  SM121_00015: tRNA-Ala [K14218]
  SM121_01345: tRNA-Ala [K14218]
  SM121_02130: tRNA-Ala [K14218]
  SM121_09275: tRNA-Ala [K14218]
  SM121_02075: tRNA-Arg [K14219]
  SM121_02080: tRNA-Arg [K14219]
  SM121_02235: tRNA-Arg [K14219]
  SM121_07160: tRNA-Arg [K14219]
  SM121_07390: tRNA-Arg [K14219]
  SM121_09220: tRNA-Arg [K14219]
  SM121_09225: tRNA-Arg [K14219]
  SM121_02255: tRNA-Asn [K14220]
  SM121_09715: tRNA-Asn [K14220]
  SM121_02110: tRNA-Asp [K14221]
  SM121_09255: tRNA-Asp [K14221]
  SM121_02775: tRNA-Cys [K14222]
  SM121_01280: tRNA-Gln [K14223]
  SM121_07170: tRNA-Gln [K14223]
  SM121_01315: tRNA-Glu [K14224]
  SM121_02145: tRNA-Glu [K14224]
  SM121_02250: tRNA-Glu [K14224]
  SM121_01325: tRNA-Gly [K14225]
  SM121_02040: tRNA-Gly [K14225]
  SM121_02090: tRNA-Gly [K14225]
  SM121_09235: tRNA-Gly [K14225]
  SM121_01285: tRNA-His [K14226]
  SM121_01320: tRNA-Ile [K14227]
  SM121_02035: tRNA-Ile [K14227]
  SM121_00250: tRNA-Leu [K14228]
  SM121_01275: tRNA-Leu [K14228]
  SM121_02085: tRNA-Leu [K14228]
  SM121_02100: tRNA-Leu [K14228]
  SM121_03170: tRNA-Leu [K14228]
  SM121_09230: tRNA-Leu [K14228]
  SM121_09245: tRNA-Leu [K14228]
  SM121_00895: tRNA-Lys [K14229]
  SM121_02105: tRNA-Lys [K14229]
  SM121_09250: tRNA-Lys [K14229]
  SM121_01305: tRNA-Met [K14230]
  SM121_02050: tRNA-Met [K14230]
  SM121_02060: tRNA-Ile [K14230]
  SM121_02065: tRNA-Met [K14230]
  SM121_01300: tRNA-Phe [K14231]
  SM121_02045: tRNA-Phe [K14231]
  SM121_02070: tRNA-Pro [K14232]
  SM121_09215: tRNA-Pro [K14232]
  SM121_01310: tRNA-Ser [K14233]
  SM121_02030: tRNA-Ser [K14233]
  SM121_02055: tRNA-Ser [K14233]
  SM121_03165: tRNA-Ser [K14233]
  SM121_08055: tRNA-Ser [K14233]
  SM121_00205: tRNA-Thr [K14234]
  SM121_02095: tRNA-Thr [K14234]
  SM121_04600: tRNA-Thr [K14234]
  SM121_09240: tRNA-Thr [K14234]
  SM121_01290: tRNA-Trp [K14235]
  SM121_01295: tRNA-Tyr [K14236]
  SM121_07175: tRNA-Tyr [K14236]
  SM121_01330: tRNA-Val [K14237]
  SM121_02115: tRNA-Val [K14237]
  SM121_09260: tRNA-Val [K14237]
